Ralstonia pseudosolanacearum MSG-1

Carbohydrate-active enzymes of this genome, by CAZy family (locus or protein name [GenBank protein]).
Taxonomy ID: 1310165
Lineage: cellular organisms; Bacteria; Pseudomonadati; Pseudomonadota; Betaproteobacteria; Burkholderiales; Burkholderiaceae; Ralstonia; Ralstonia solanacearum species complex
Glycoside Hydrolases (GH) in 46 proteins; GlycosylTransferases (GT) in 37 proteins; Polysaccharide Lyases (PL) in 2 proteins; Carbohydrate Esterases (CE) in 6 proteins; Carbohydrate-Binding Modules (CBM) in 14 proteins

GH3
  OUY08_13805 (NagZ) [XMA31338.1]
GH5
  OUY08_21415 [XMA35433.1]
GH6+CBM2
  OUY08_23965 [XMA34307.1]
  OUY08_23240 [XMA34181.1]
GH13
  OUY08_22250 (TreY) [XMA34001.1]
  OUY08_22275 (TreS) [XMA34006.1]
GH15
  OUY08_16015 [XMA33932.1]
GH18+CBM5
  OUY08_22025 [XMA35401.1]
GH23
  OUY08_07275 [XMA33849.1]
  OUY08_17870 [XMA32056.1]
  OUY08_01350 [XMA33798.1]
  OUY08_10905 [XMA33882.1]
  OUY08_03685 [XMA32785.1]
  OUY08_13320 [XMA31247.1]
GH23+CBM50
  OUY08_17435 [XMA31971.1]
GH24
  OUY08_11655 [XMA30942.1]
  OUY08_17900 [XMA32062.1]
GH28
  OUY08_25470 [XMA34587.1]
  OUY08_25715 [XMA34635.1]
  OUY08_16730 [XMA33941.1]
GH32
  OUY08_19345 [XMA34914.1]
GH37
  OUY08_22015 (TreA) [XMA35399.1]
GH73
  OUY08_20530 (FlgJ) [XMA35129.1]
GH77
  OUY08_22255 (MalQ) [XMA34002.1]
GH102
  OUY08_04060 [XMA32850.1]
GH103
  OUY08_23945 (fragment) [XMA35457.1]
  OUY08_01100 (MltB) [XMA32305.1]
GH104
  OUY08_13120 [XMA31211.1]
GH135
  OUY08_22925 [XMA34126.1]
GH166+CE21
  OUY08_07035 [XMA33403.1]
  OUY08_12075 [XMA31015.1]
GH186
  OUY08_07170 [XMA33847.1]
  OUY08_23540 [XMA34235.1]
  OUY08_04230 [XMA32883.1]
GH191
  OUY08_12230 [XMA33897.1]
GHnc
  OUY08_23785 [XMA34276.1]
  OUY08_25510 [XMA34595.1]
  OUY08_04165 [XMA32871.1]
  OUY08_26410 [XMA35503.1]
  OUY08_26330 [XMA35488.1]
GHnc+GH13
  OUY08_22280 [XMA34007.1]
GT1
  OUY08_03105 [XMA32677.1]
GT2
  OUY08_09370 [XMA30531.1]
  OUY08_10795 [XMA30789.1]
  OUY08_10785 [XMA30787.1]
  OUY08_12450 [XMA31086.1]
  OUY08_20305 [XMA35090.1]
  OUY08_12445 [XMA31085.1]
  OUY08_15165 [XMA31562.1]
  OUY08_12440 [XMA31084.1]
  OUY08_21965 (PgaC) [XMA35390.1]
  OUY08_20420 [XMA35426.1]
  OUY08_04235 (MdoH) [XMA32884.1]
GT4
  OUY08_18430 [XMA34745.1]
  OUY08_00790 [XMA33958.1]
  OUY08_12100 (PelF) [XMA31020.1]
  OUY08_18450 [XMA34749.1]
GT5
  OUY08_22285 (GlgA) [XMA34008.1]
GT9
  OUY08_10115 (WaaF) [XMA30668.1]
  OUY08_19015 (WaaC) [XMA35412.1]
  OUY08_10815 (WaaC) [XMA30793.1]
GT19
  OUY08_15705 (LpxB) [XMA31664.1]
GT20
  OUY08_18520 (OtsA) [XMA35408.1]
  OUY08_20730 (OtsA) [XMA35166.1]
GT28
  OUY08_03880 (MurG) [XMA32820.1]
GT30
  OUY08_10820 (WaaA) [XMA30794.1]
GT32
  OUY08_20300 [XMA35089.1]
GT51
  OUY08_04645 [XMA32962.1]
  OUY08_03480 (MtgA) [XMA32748.1]
GT83
  OUY08_24305 [XMA34369.1]
  OUY08_15180 [XMA31565.1]
GT104
  OUY08_13815 (EarP) [XMA33909.1]
GT119
  OUY08_03885 (FtsW) [XMA32821.1]
  OUY08_05530 (RodA) [XMA33124.1]
GT121
  OUY08_10085 [XMA30662.1]
  OUY08_12435 [XMA31083.1]
GT122
  OUY08_10790 [XMA30788.1]
GTnc
  OUY08_19715 [XMA34980.1]
PL3
  OUY08_03475 [XMA32747.1]
PLnc
  OUY08_18435 [XMA34746.1]
CE4
  OUY08_11980 (PuuE) [XMA30999.1]
CE4+GH153
  OUY08_21970 (PgaB) [XMA35391.1]
CE8
  OUY08_21435 [XMA35295.1]
CE11
  OUY08_03845 (LpxC) [XMA32813.1]
CBM32
  OUY08_22005 [XMA35397.1]
  OUY08_22980 [XMA34136.1]
CBM48+GH13
  OUY08_22265 (GlgX) [XMA34004.1]
  OUY08_22260 (TreZ) [XMA34003.1]
  OUY08_22270 (GlgB) [XMA34005.1]
CBM50
  OUY08_13850 [XMA31342.1]
  OUY08_14570 [XMA31455.1]
  OUY08_05495 [XMA33830.1]
  OUY08_12730 (LysM) [XMA31139.1]
CBM63
  OUY08_11880 [XMA30979.1]